One subsystem of EMBL GEMs Thiothrix flexilis DSM 14609, a genome-scale metabolic model of Thiothrix flexilis DSM 14609: 8 reactions and 9 genes.
The model file names no subsystems; reactions are grouped by the subsystem or pathway that their identifiers have in BiGG, VMH, KEGG or MetaCyc, so a group may be only a fragment of its pathway.

reaction | equation | compartment | EC | gene rule | PMID
Allantoinase | Allantoin + H2O → Allantoate + H+ | cytosol | 3.5.2.5 | WP_020560302.1 or WP_020561000.1 | -
GLYCL 2 | CO2 + 5,10-Methylenetetrahydrofolate + NADH + Ammonium → Glycine + NAD+ + 5,6,7,8-Tetrahydrofolate | cytosol | 2.1.2.10 | WP_020558852.1 | -
Carboxylic acid dissociation | CO2 + H2O ⇌ Carbonic acid | cytosol | - | WP_020559066.1 | -
Nitrous oxide reductase (nadh) | H+ + Nitrous oxide + NADH → H2O + NAD+ + Nitrogen | cytosol | 1.7.99.6 | WP_020558583.1 | -
Nitric oxide dioxygenase | NADH + 2 Nitric oxide + 2 O2 → H+ + NAD+ + 2 Nitrate | cytosol | 1.14.12.17 | WP_020557946.1 | -
Ferredoxin-nitrate reductase | 2 H+ + Nitrate + 2 Reduced ferredoxin → H2O + Nitrite + 2 Oxidized ferredoxin | cytosol | 1.7.7.2 | WP_020559806.1 | -
Nitric oxide dioxygenase | NADPH + 2 Nitric oxide + 2 O2 → H+ + NADP+ + 2 Nitrate | cytosol | 1.14.12.17 | WP_020557946.1 | -
Ureidoglycolate hydrolase | 2 H+ + H2O + (-)-Ureidoglycolate → CO2 + Glyoxylate + 2 Ammonium | cytosol | 3.5.3.19 | WP_020560999.1 or WP_020561231.1 | -

Subsystem: Nitrogen metabolism